Organism: Ptilonorhynchus violaceus. Proteins placed by automatic annotation (unreviewed entries).

Member: deoxyhypusine monooxygenase (EC 1.14.99.29). Genes: Dohh (PTIVIO_R10729, A0A7K6CI70)
  [eIF5A protein]-deoxyhypusine + AH2 + O2 = [eIF5A protein]-hypusine + A + H2O [RHEA:14101]

Pathway: eIF5A hypusination (protein modification) in Ptilonorhynchus violaceus.
